# Cobalamin transport and metabolism - Crateriforma spongiae
KEGG pathway cspn04980
Organism: Crateriforma spongiae (Prokaryotes > Bacteria > Planctomycetota > Crateriforma)
Genes are placed on KEGG's reference pathway by orthology. The organism may not use every step.
Only part of this genome's gene assignments is listed here.
Class: Organismal Systems > Digestive system

Interactions and regulation (reference wiring, genes placed by orthology):
- Cobamide coenzyme binds meaB.

Genes:
- meaB (ACLV6H_15735): GTPase [K07588; EC 3.6.5.-]
